GABAergic synapse - Leptonychotes weddellii (Weddell seal)
KEGG pathway lww04727
Organism: Leptonychotes weddellii (Weddell seal) (Eukaryotes > Animals > Mammals > Carnivora)
Genes are placed on KEGG's reference pathway by orthology. The organism may not use every step.
Class: Organismal Systems > Nervous system

Gamma aminobutyric acid (GABA) is the most abundant inhibitory neurotransmitter in the mammalian central nervous system (CNS). When released in the synaptic cleft, GABA binds to three major classes of receptors: GABAA, GABAB, and GABAC receptors. GABAA and GABAC receptors are ionotropic and mediate fast GABA responses by triggering chloride channel openings, while GABAB receptors are metabotropic and mediate slower GABA responses by activating G-proteins and influencing second messenger systems. GABAA receptors, the major sites for fast inhibitory neurotransmission in the CNS, are regulated by phosphorylation mechanisms, affecting both their functional properties and their cell surface mobility and trafficking. GABA release by the presynaptic terminal is negatively regulated by GABAB autoreceptors, and is cleared from the extracellular space by GABA transporters (GATs) located either on the presynaptic terminal or neighboring glial cells.

Interactions and regulation (reference wiring, genes placed by orthology):
- TRAK2 binds GABRA6 group (GABRA6, GABRA1, GABRA2, GABRA4, GABRA5, GABRA3, GABRB2, GABRB1, GABRB3, GABRD, GABRE, GABRG2, GABRG3, GABRG1, GABRP, GABRQ).
- GABRA6 group binds PLCL1.
- GABRA6 group binds HAP1.
- GABARAPL2/GABARAPL1/GABARAP binds GABRA6 group.
- 4-Aminobutanoate activates GABBR2/GABBR1/102743554 [GABBR], GABRA6 group and GABRR1/GABRR2/GABRR3.
- GABBR2/GABBR1/102743554 [GABBR] activates GNAI3 group (GNAI3, GNAI1, GNAI2, GNAO1, GNB1, GNB2, GNB3, GNB4, GNB5, GNG2, GNG3, GNG4, GNG5, GNG7, GNG8, GNG10, GNG11, GNG14, GNG12, GNG13, GNGT1, GNGT2, 102745475 [GNB1], 102748197 [GNG5], 102735164 [GNG5]).
- GNAI3 group inhibits ADCY1 group (ADCY1, ADCY3, ADCY4, ADCY6, ADCY7, ADCY8, ADCY9, 102729355 [ADCY4]).
- ADCY1 group activates 3',5'-Cyclic AMP.
- 3',5'-Cyclic AMP activates PRKACA/PRKACB.
- GABRA6 group binds GPHN.
- GNAI3 group activates KCNJ6.
- GNAI3 group inhibits CACNA1D/CACNA1F/CACNA1S.

Genes:
- SLC38A1 (102739006): sodium-coupled neutral amino acid transporter 1 [K14990]
- SLC38A2 (102739304): sodium-coupled neutral amino acid transporter 2 isoform X1 [K14207]
- GLS2 (102741300): glutaminase liver isoform, mitochondrial [K01425; EC 3.5.1.2]
- GLS (102731303): glutaminase kidney isoform, mitochondrial isoform X1 [K01425; EC 3.5.1.2]
- 102731758: glutamate decarboxylase 1-like [K01580; EC 4.1.1.15]
- GAD1 (102726082): glutamate decarboxylase 1 [K01580; EC 4.1.1.15]
- GAD2 (102730178): glutamate decarboxylase 2 [K01580; EC 4.1.1.15]
- SLC32A1 (102731182): vesicular inhibitory amino acid transporter [K15015]
- ABAT (102734230): 4-aminobutyrate aminotransferase, mitochondrial [K13524; EC 2.6.1.19, 2.6.1.22]
- GABRA6 (102738755): gamma-aminobutyric acid receptor subunit alpha-6 [K05175]
- GABRA1 (102739064): gamma-aminobutyric acid receptor subunit alpha-1 [K05175]
- GABRA2 (102740524): gamma-aminobutyric acid receptor subunit alpha-2 isoform X2 [K05175]
- GABRA4 (102740822): gamma-aminobutyric acid receptor subunit alpha-4 [K05175]
- GABRA5 (102748911): gamma-aminobutyric acid receptor subunit alpha-5 isoform X1 [K05175]
- GABRA3 (102742499): gamma-aminobutyric acid receptor subunit alpha-3 [K05175]
- GABRB2 (102740651): gamma-aminobutyric acid receptor subunit beta-2 [K05181]
- GABRB1 (102734981): gamma-aminobutyric acid receptor subunit beta-1 [K05181]
- GABRB3 (102748008): gamma-aminobutyric acid receptor subunit beta-3 [K05181]
- GABRG2 (102739560): gamma-aminobutyric acid receptor subunit gamma-2 isoform X2 [K05186]
- GABRG3 (102730832): gamma-aminobutyric acid receptor subunit gamma-3 [K05186]
- GABRG1 (102740027): gamma-aminobutyric acid receptor subunit gamma-1 isoform X1 [K05186]
- GABRD (102729118): gamma-aminobutyric acid receptor subunit delta isoform X3 [K05184]
- GABRE (102741886): gamma-aminobutyric acid receptor subunit epsilon [K05185]
- GABRQ (102733644): gamma-aminobutyric acid receptor subunit theta [K05192]
- GABRP (102748358): gamma-aminobutyric acid receptor subunit pi isoform X1 [K05189]
- PRKACA (102735449): cAMP-dependent protein kinase catalytic subunit alpha isoform X1 [K04345; EC 2.7.11.11]
- PRKACB (102729236): cAMP-dependent protein kinase catalytic subunit beta isoform X1 [K04345; EC 2.7.11.11]
- SRC (102734775): proto-oncogene tyrosine-protein kinase Src isoform X3 [K05704; EC 2.7.10.2]
- PRKCB (102732903): protein kinase C beta type [K19662; EC 2.7.11.13]
- PRKCG (102741890): protein kinase C gamma type [K19663; EC 2.7.11.13]
- HAP1 (102748284): huntingtin-associated protein 1 isoform X1 [K04647]
- GABARAPL2 (102734169): gamma-aminobutyric acid receptor-associated protein-like 2 [K08341]
- GABARAPL1 (102741567): gamma-aminobutyric acid receptor-associated protein-like 1 [K08341]
- GABARAP (102735874): gamma-aminobutyric acid receptor-associated protein [K08341]
- TRAK2 (102732734): trafficking kinesin-binding protein 2 [K15374]
- PLCL1 (102729889): inactive phospholipase C-like protein 1 [K15375]
- GPHN (102739689): gephyrin [K15376; EC 2.10.1.1, 2.7.7.75]
- SLC12A5 (102726643): solute carrier family 12 member 5 [K23967]
- GABRR1 (102731051): gamma-aminobutyric acid receptor subunit rho-1 [K05190]
- GABRR2 (102731367): gamma-aminobutyric acid receptor subunit rho-2 isoform X1 [K05190]
- GABRR3 (102746762): LOW QUALITY PROTEIN: gamma-aminobutyric acid receptor subunit rho-3 [K05190]
- CACNA1D (102731073): voltage-dependent L-type calcium channel subunit alpha-1D [K04851]
- CACNA1F (102742095): voltage-dependent L-type calcium channel subunit alpha-1F isoform X1 [K04853]
- CACNA1S (102745809): LOW QUALITY PROTEIN: voltage-dependent L-type calcium channel subunit alpha-1S [K04857]
- 102743554: gamma-aminobutyric acid type B receptor subunit 1-like [K04615]
- GABBR2 (102741826): gamma-aminobutyric acid type B receptor subunit 2 [K04615]
- GABBR1 (102749728): gamma-aminobutyric acid type B receptor subunit 1 [K04615]
- GNAI3 (102750373): guanine nucleotide-binding protein G(i) subunit alpha [K04630]
- GNAI1 (102726697): guanine nucleotide-binding protein G(i) subunit alpha-1 isoform X1 [K04630]
- GNAI2 (102749575): guanine nucleotide-binding protein G(i) subunit alpha-2 [K04630]
- GNAO1 (102737331): guanine nucleotide-binding protein G(o) subunit alpha [K04534]
- GNB1 (102733062): guanine nucleotide-binding protein G(I)/G(S)/G(T) subunit beta-1 [K04536]
- 102745475: guanine nucleotide-binding protein G(I)/G(S)/G(T) subunit beta-1 [K04536]
- GNB2 (102740677): guanine nucleotide-binding protein G(I)/G(S)/G(T) subunit beta-2 [K04537]
- GNB3 (102732783): guanine nucleotide-binding protein G(I)/G(S)/G(T) subunit beta-3 isoform X1 [K07825]
- GNB4 (102733448): guanine nucleotide-binding protein subunit beta-4 [K04538]
- GNB5 (102725604): guanine nucleotide-binding protein subunit beta-5 [K04539]
- GNG2 (102725746): guanine nucleotide-binding protein G(I)/G(S)/G(O) subunit gamma-2 [K07826]
- GNG3 (102744808): guanine nucleotide-binding protein G(I)/G(S)/G(O) subunit gamma-3 [K04540]
- GNG4 (102747228): guanine nucleotide-binding protein G(I)/G(S)/G(O) subunit gamma-4 [K04541]
- 102748197: guanine nucleotide-binding protein G(I)/G(S)/G(O) subunit gamma-5 [K04542]
- GNG5 (102732481): guanine nucleotide-binding protein G(I)/G(S)/G(O) subunit gamma-5 [K04542]
- 102735164: guanine nucleotide-binding protein G(I)/G(S)/G(O) subunit gamma-5 [K04542]
- GNG7 (102749236): guanine nucleotide-binding protein G(I)/G(S)/G(O) subunit gamma-7 [K04543]
- GNG8 (102731100): guanine nucleotide-binding protein G(I)/G(S)/G(O) subunit gamma-8 [K04544]
- GNG10 (102729125): guanine nucleotide-binding protein G(I)/G(S)/G(O) subunit gamma-10 [K04545]
- GNG11 (102742669): guanine nucleotide-binding protein G(I)/G(S)/G(O) subunit gamma-11 [K04546]
- GNG14 (102748147): putative guanine nucleotide-binding protein G(I)/G(S)/G(O) subunit gamma-14 [K04347]
- GNG12 (102736718): guanine nucleotide-binding protein G(I)/G(S)/G(O) subunit gamma-12 [K04347]
- GNG13 (102739395): guanine nucleotide-binding protein G(I)/G(S)/G(O) subunit gamma-13 isoform X2 [K04547]
- GNGT1 (102743177): guanine nucleotide-binding protein G(T) subunit gamma-T1 [K04548]
- GNGT2 (102735798): guanine nucleotide-binding protein G(I)/G(S)/G(O) subunit gamma-T2 isoform X2 [K04549]
- ADCY1 (102739347): adenylate cyclase type 1 [K08041; EC 4.6.1.1]
- ADCY3 (102741598): adenylate cyclase type 3 [K08043; EC 4.6.1.1]
- 102729355: adenylate cyclase type 4-like isoform X1 [K08044; EC 4.6.1.1]
- ADCY4 (102750941): adenylate cyclase type 4 [K08044; EC 4.6.1.1]
- ADCY6 (102734024): adenylate cyclase type 6 isoform X1 [K08046; EC 4.6.1.1]
- ADCY7 (102732736): adenylate cyclase type 7 isoform X1 [K08047; EC 4.6.1.1]
- ADCY8 (102733005): adenylate cyclase type 8-like [K08048; EC 4.6.1.1]
- ADCY9 (102728665): adenylate cyclase type 9 [K08049; EC 4.6.1.1]
- KCNJ6 (102733832): G protein-activated inward rectifier potassium channel 2 [K05000]
- SLC6A1 (102751066): sodium- and chloride-dependent GABA transporter 1 [K05034]
- SLC6A13 (115945017): sodium- and chloride-dependent GABA transporter 2 [K05046]
- SLC6A11 (102725638): sodium- and chloride-dependent GABA transporter 3 [K05044]
- SLC6A12 (102742720): sodium- and chloride-dependent betaine transporter isoform X1 [K05045]
- GLUL (102747244): glutamine synthetase isoform X1 [K01915; EC 6.3.1.2]
- SLC38A3 (102727012): sodium-coupled neutral amino acid transporter 3 isoform X1 [K13576]
- SLC38A5 (102729954): sodium-coupled neutral amino acid transporter 5 [K14992]

Compounds on the reference map, across all species:
L-Glutamate; 2-Oxoglutarate; Succinate; L-Glutamine; Calcium cation; Potassium cation; 4-Aminobutanoate; 3',5'-Cyclic AMP; Cl-

Related pathways:
- Citrate cycle (TCA cycle); Alanine, aspartate and glutamate metabolism; Endocytosis; Synaptic vesicle cycle
